# Lysine degradation - Methylomarinovum caldicuralii
KEGG pathway mcau00310
Organism: Methylomarinovum caldicuralii (Prokaryotes > Bacteria > other Gammaproteobacteria > Methylomarinovum)
Derived from the reference map by orthology, which does not show that the pathway is active here.
Class: Metabolism > Amino acid metabolism

Reactions
Crotonoyl-CoA => (S)-3-Hydroxybutanoyl-CoA. (S)-3-Hydroxybutanoyl-CoA <=> Crotonoyl-CoA + H2O (R03026, EC 4.2.1.17). Catalysed by 3-hydroxyacyl-CoA dehydrogenase / enoyl-CoA hydratase / 3-hydroxybutyryl-CoA epimerase: MIT9_P2362.
(S)-3-Hydroxybutanoyl-CoA <=> Acetoacetyl-CoA. (S)-3-Hydroxybutanoyl-CoA + NAD+ <=> Acetoacetyl-CoA + NADH + H+ (R01975, EC 1.1.1.35). Catalysed by 3-hydroxyacyl-CoA dehydrogenase / enoyl-CoA hydratase / 3-hydroxybutyryl-CoA epimerase: MIT9_P2362.
Acetoacetyl-CoA => Acetyl-CoA. 2 Acetyl-CoA <=> CoA + Acetoacetyl-CoA (R00238, EC 2.3.1.9). Catalysed by acetyl-CoA C-acetyltransferase: MIT9_P2365.
[Dihydrolipoyllysine-residue succinyltransferase] S-glutaryldihydrolipoyllysine => Glutaryl-CoA. Glutaryl-CoA + Enzyme N6-(dihydrolipoyl)lysine <=> CoA + [Dihydrolipoyllysine-residue succinyltransferase] S-glutaryldihydrolipoyllysine (R02571, EC 2.3.1.61). Catalysed by 2-oxoglutarate dehydrogenase E2 component (dihydrolipoamide succinyltransferase): MIT9_P1276.
Enzyme N6-(dihydrolipoyl)lysine => Enzyme N6-(lipoyl)lysine. Enzyme N6-(dihydrolipoyl)lysine + NAD+ <=> Enzyme N6-(lipoyl)lysine + NADH + H+ (R07618, EC 1.8.1.4). Catalysed by dihydrolipoyl dehydrogenase: MIT9_P0994.
D-Lysine <=> 6-Amino-2-oxohexanoate. D-Lysine + 2-Oxo acid <=> 6-Amino-2-oxohexanoate + D-Amino acid (R02851, EC 2.6.1.21). Catalysed by D-alanine transaminase: MIT9_P0340.
